Organism: Methyloceanibacter stevinii. Proteins placed by automatic annotation (unreviewed entries).

Member: lipid IVA 3-deoxy-D-manno-octulosonic acid transferase (EC 2.4.99.12). Genes: AUC70_03580 (A0A1E3VP30)
  lipid IVA (E. coli) + CMP-3-deoxy-beta-D-manno-octulosonate = alpha-Kdo-(2->6)-lipid IVA (E. coli) + CMP + H(+) [RHEA:28066]

Pathway: LPS core biosynthesis (bacterial outer membrane biogenesis) in Methyloceanibacter stevinii.
